KDO(2)-lipid A biosynthesis in Sphingorhabdus lacus

Class: Glycolipid biosynthesis. Proteins placed by automatic annotation (unreviewed entries).

Other members. Genes: acpP (EUU25_09875, A0A6I6L8Q9)
